A KEGG organism pathway
Organism: Solidesulfovibrio magneticus (Prokaryotes > Bacteria > Thermodesulfobacteriota > Solidesulfovibrio)
Projected from a reference pathway through KEGG orthologs, so not all of it need apply to this organism.

Reaction sequence 1
1. Sulfate <=> Adenylyl sulfate. ATP + Sulfate <=> Diphosphate + Adenylyl sulfate (R00529, EC 2.7.7.4). Catalysed by sulfate adenylyltransferase: DMR_02810, DMR_39470.
2. Adenylyl sulfate <=> Sulfite. AMP + Sulfite + FAD <=> Adenylyl sulfate + FADH2 (R08553, EC 1.8.99.2). Catalysed by adenylylsulfate reductase, subunit A: aprA (DMR_05400), DMR_29670; adenylylsulfate reductase, subunit B: aprB (DMR_05390), DMR_29680.
3. Sulfite <=> Protein-trisulfide. Protein-trisulfide + NAD+ + 3 H2O <=> Protein dithiol + Sulfite + NADH + H+ (R00861, EC 1.8.1.22). Catalysed by dissimilatory sulfite reductase alpha subunit: DMR_03600; dissimilatory sulfite reductase beta subunit: DMR_03610.
4. Protein-trisulfide <=> Hydrogen sulfide. Hydrogen sulfide + Protein dithiol + 2 p-Benzoquinone <=> Protein-trisulfide + 2 Hydroquinone (R13227, EC 1.8.5.10). Catalysed by [DsrC]-trisulfide reductase subunit M: hmeC (DMR_03720); [DsrC]-trisulfide reductase subunit K: hmeD (DMR_03710); [DsrC]-trisulfide reductase subunit J: hmeE (DMR_03700); [DsrC]-trisulfide reductase subunit O: hmeA (DMR_03690); [DsrC]-trisulfide reductase subunit P: hmeB (DMR_03680).

Reaction sequence 2
1. L-Serine => O-Acetyl-L-serine. L-Serine + Acetyl-CoA <=> O-Acetyl-L-serine + CoA (R00586, EC 2.3.1.30). Catalysed by serine O-acetyltransferase: cysE (DMR_17130), cysE (DMR_37080).
2. O-Acetyl-L-serine + Hydrogen sulfide => L-Cysteine. O-Acetyl-L-serine + Hydrogen sulfide <=> L-Cysteine + Acetate (R00897, EC 2.5.1.47). Catalysed by cysteine synthase: cysK (DMR_17120), cysK (DMR_37140).

Reaction sequence 3
1. Sulfate <=> Adenylyl sulfate. Reaction R00529 (DMR_02810, DMR_39470), as in step 1 of reaction sequence 1.
2. Adenylyl sulfate => 3'-Phosphoadenylyl sulfate. ATP + Adenylyl sulfate <=> ADP + 3'-Phosphoadenylyl sulfate (R00509, EC 2.7.1.25). Catalysed by adenylylsulfate kinase: DMR_17280.
3. 3'-Phosphoadenylyl sulfate => Sulfite. Thioredoxin + 3'-Phosphoadenylyl sulfate <=> Thioredoxin disulfide + Sulfite + Adenosine 3',5'-bisphosphate (R02021, EC 1.8.4.8). Catalysed by phosphoadenosine phosphosulfate reductase: DMR_46120.
4. Sulfite <=> Hydrogen sulfide. Hydrogen sulfide + 3 NADP+ + 3 H2O <=> Sulfite + 3 NADPH + 3 H+ (R00858, EC 1.8.1.2). Catalysed by anaerobic sulfite reductase subunit C: DMR_35330.

Further reactions
3'-Phosphoadenylyl sulfate => Adenylyl sulfate. 3'-Phosphoadenylyl sulfate + H2O <=> Adenylyl sulfate + Orthophosphate (R00508, EC 3.1.3.7). Catalysed by 3'(2'), 5'-bisphosphate nucleotidase: cysQ (DMR_00520); bifunctional oligoribonuclease and PAP phosphatase NrnA: DMR_31620.
Sulfite <=> Hydrogen sulfide. Sulfite + 3 NADH + 3 H+ <=> Hydrogen sulfide + 3 NAD+ + 3 H2O (R10146). Catalysed by anaerobic sulfite reductase subunit C: DMR_35330.
O-Succinyl-L-homoserine + Hydrogen sulfide => Succinate + L-Homocysteine. O-Succinyl-L-homoserine + Hydrogen sulfide <=> L-Homocysteine + Succinate (R01288, EC 2.5.1.48). Catalysed by cystathionine gamma-synthase: metC (DMR_37170).
Hydrogen sulfide => Polysulfide. n Hydrogen sulfide + n Quinone <=> Polysulfide + n Hydroquinone (R10152, EC 1.8.5.4). Catalysed by sulfide:quinone oxidoreductase: DMR_13140.
Thiosulfate <=> Hydrogen sulfide + Sulfite. Thiosulfate + Menaquinol <=> Sulfite + Hydrogen sulfide + Menaquinone (R10149, EC 1.8.5.5). Catalysed by thiosulfate reductase / polysulfide reductase chain A: phaA (DMR_08220).
L-Homoserine => O-Succinyl-L-homoserine. Succinyl-CoA + L-Homoserine <=> CoA + O-Succinyl-L-homoserine (R01777, EC 2.3.1.46). Catalysed by homoserine O-acetyltransferase/O-succinyltransferase: metX (DMR_15680).
Trithionate + HO- + NAD+ + 2 H2O <=> 3 HSO3- + NADH + H+ (R00295, EC 1.8.1.22). Catalysed by dissimilatory sulfite reductase alpha subunit: DMR_03600; dissimilatory sulfite reductase beta subunit: DMR_03610.

This pathway is Sulfur metabolism - Solidesulfovibrio magneticus.
KEGG pathway dma00920
Class: Metabolism > Energy metabolism

Modules complete in this genome
Cysteine biosynthesis, serine => cysteine (M00021)
Dissimilatory sulfate reduction, sulfate => H2S (M00596)
